LOC104236330 targets
Nicotiana sylvestris, PlantRegMap

Genes with the motif in their promoter (283):
LOC104210074, LOC104210107, LOC104210357, LOC104210432, LOC104210545, LOC104210631, LOC104211253, LOC104211276, LOC104211309, LOC104211428, LOC104211825, LOC104211852, LOC104212050, LOC104212357, LOC104212480, LOC104212498, LOC104212551, LOC104212672, LOC104212754, LOC104212801, LOC104212870, LOC104213066, LOC104213171, LOC104213350, LOC104213358,
LOC104213419, LOC104213471, LOC104213478, LOC104213534, LOC104214071, LOC104214448, LOC104214528, LOC104214621, LOC104214682, LOC104214702, LOC104214703, LOC104214848, LOC104214894, LOC104214977, LOC104215006, LOC104215281, LOC104215488, LOC104215668, LOC104215701, LOC104215808, LOC104216229, LOC104216235, LOC104216381, LOC104216692, LOC104216704,
LOC104216751, LOC104216917, LOC104217034, LOC104217544, LOC104217697, LOC104217749, LOC104217765, LOC104217876, LOC104217950, LOC104217951, LOC104218297, LOC104218828, LOC104218829, LOC104218850, LOC104218987, LOC104219118, LOC104219133, LOC104219136, LOC104219248, LOC104219282, LOC104219319, LOC104219622, LOC104219706, LOC104219766, LOC104219963,
LOC104219974, LOC104220088, LOC104220530, LOC104220594, LOC104220838, LOC104220863, LOC104220910, LOC104220914, LOC104221231, LOC104221266, LOC104221443, LOC104221790, LOC104221849, LOC104222105, LOC104222178, LOC104222226, LOC104222270, LOC104222320, LOC104222444, LOC104222870, LOC104222945, LOC104223081, LOC104223707, LOC104223808, LOC104223819,
LOC104224034, LOC104224109, LOC104224279, LOC104224483, LOC104224542, LOC104224588, LOC104224604, LOC104224663, LOC104224910, LOC104225151, LOC104225263, LOC104225455, LOC104225634, LOC104225879, LOC104225918, LOC104225954, LOC104226073, LOC104226219, LOC104226371, LOC104226403, LOC104226463, LOC104226714, LOC104226866, LOC104226951, LOC104226956,
LOC104227008, LOC104227012, LOC104227205, LOC104227388, LOC104227649, LOC104227828, LOC104227872, LOC104228127, LOC104228238, LOC104228353, LOC104228383, LOC104228837, LOC104228889, LOC104229027, LOC104229165, LOC104229288, LOC104229318, LOC104229454, LOC104229670, LOC104229876, LOC104230014, LOC104230041, LOC104230042, LOC104230137, LOC104230229,
LOC104230404, LOC104230695, LOC104231243, LOC104231248, LOC104231280, LOC104231402, LOC104231433, LOC104231458, LOC104231540, LOC104231983, LOC104232014, LOC104232136, LOC104232349, LOC104232721, LOC104232811, LOC104233040, LOC104233101, LOC104233151, LOC104233174, LOC104233660, LOC104233720, LOC104233872, LOC104233949, LOC104234418, LOC104234431,
LOC104234666, LOC104234750, LOC104235132, LOC104235557, LOC104235647, LOC104236129, LOC104236439, LOC104236443, LOC104236450, LOC104236496, LOC104236768, LOC104236781, LOC104236861, LOC104236934, LOC104236953, LOC104236954, LOC104237072, LOC104237114, LOC104237172, LOC104237268, LOC104237601, LOC104237628, LOC104237767, LOC104238055, LOC104238113,
LOC104238346, LOC104238355, LOC104238529, LOC104238647, LOC104238716, LOC104239518, LOC104239795, LOC104239846, LOC104239976, LOC104240136, LOC104240139, LOC104240396, LOC104240444, LOC104241023, LOC104241256, LOC104241288, LOC104241330, LOC104241336, LOC104241580, LOC104241714, LOC104241905, LOC104241927, LOC104242015, LOC104242081, LOC104242348,
LOC104242372, LOC104242768, LOC104242812, LOC104242982, LOC104243254, LOC104243603, LOC104243664, LOC104243723, LOC104243775, LOC104243880, LOC104243982, LOC104244367, LOC104244391, LOC104244483, LOC104244556, LOC104244577, LOC104244597, LOC104244684, LOC104244720, LOC104244776, LOC104244793, LOC104245227, LOC104245323, LOC104245364, LOC104245449,
LOC104245456, LOC104245507, LOC104245575, LOC104245888, LOC104246232, LOC104246393, LOC104246535, LOC104246636, LOC104246692, LOC104247212, LOC104247239, LOC104247249, LOC104247348, LOC104247514, LOC104247876, LOC104247880, LOC104247935, LOC104248411, LOC104248568, LOC104248707, LOC104248991, LOC104249311, LOC104249409, LOC104249423, LOC104249541,
LOC104249594, LOC104249729, LOC104249806, LOC104249883, LOC104249903, TRNAF-GAA, TRNAP-CGG, TRNAR-UCU
